A KEGG organism pathway
Organism: Entamoeba histolytica (Eukaryotes > Protists > Amoebozoa > Entamoeba)
The steps and any description are KEGG's general ones. This genome's genes are matched to them by orthology.

Genes:
* 405.t00006 (EHI_186350): P-glycoprotein-2 [K05658; EC 7.6.2.2]
* 148.t00006 (EHI_114150): P-glycoprotein-1 [K05658; EC 7.6.2.2]
* 10.t00041 (EHI_101230): P-glyco protein 6 [K05658; EC 7.6.2.2]
* 80.t00022 (EHI_016380): multidrug resistance protein 2 [K05658; EC 7.6.2.2]
* 315.t00008 (EHI_175450): P-glycoprotein-5 [K05660]
* 214.t00012 (EHI_166890): ABC transporter [K05681]

Compounds on the reference map, across all species:
Orthophosphate; L-Glutamate; D-Glucose; Heme; Manganese; Glycine; Zinc cation; L-Alanine; L-Lysine; L-Aspartate; Glutathione; Sulfate; L-Arginine; L-Glutamine; L-Serine; Copper; L-Ornithine; L-Phenylalanine; Urea; Nitrite; Sucrose; sn-Glycerol 3-phosphate; D-Fructose; Oligopeptide; Dipeptide; Choline; Glycerol; Biotin; D-Ribose; L-Leucine; Putrescine; L-Histidine; myo-Inositol; N-Acetyl-D-glucosamine; L-Proline; L-Amino acid; D-Mannose; Cobalt ion; D-Xylose; L-Valine; Cellobiose; L-Threonine; Maltose; Adenosine; Lactose; Nitrate; Taurine; Riboflavin; L-Arabinose; HCO3-; Nickel; Inosine; Uridine; Spermidine; Thiosulfate; Deoxyguanosine; D-Galacturonate; Lipopolysaccharide; Thiamine; Xylitol; Guanosine; Mannitol; L-Isoleucine; 5-Aminolevulinate; Pectate; Cytidine; Carnitine; L-Cystine; Raffinose; Erythritol; Deoxyuridine; Deoxyadenosine; Betaine; D-Sorbitol; D-Methionine; Phospholipid; Deoxycytidine; Choline sulfate; Cyclomaltodextrin; alpha,alpha-Trehalose; Orthophosphoric monoester; Hydroxyproline; Inositol 1-phosphate; 4-Trimethylammoniobutanoate; 4-Amino-5-hydroxymethyl-2-methylpyrimidine; Sodium cation; Cyanate; D-Allose; Phthalate; Xylobiose; Bacitracin; Chitobiose; Nopaline; D-Rhamnose; Xanthosine; Lipoprotein; Maltotriose; Maltodextrin; Oleandomycin; Isomaltotriose; Digalacturonate; 2-Aminoethylphosphonate; Galactose oligosaccharide; Methyl beta-D-galactoside; (E)-4-(Trimethylammonio)but-2-enoate; Octopine; Ciprofloxacin; Melibiose; Deoxyinosine; Vitamin B12; Fe(III)hydroxamate; Fe(III)dicitrate; Fe-enterobactin; Molybdate; Norfloxacin; Capsular polysaccharide; Lipo-oligosaccharide; Teichoic acid; Hemine; Sparfloxacin; Moxifloxacin; Polymyxin B; Colistin sulfate; Fe2+; Fe3+; Alkanesulfonate; Coelichelin; AI-2; Mannopine; Nickel(2+); N-Formyl-4-amino-5-aminomethyl-2-methylpyrimidine; alpha-1,5-L-Arabinobiose; alpha-1,5-L-Arabinotriose; alpha-1,5-L-Arabinotetraose; Aldotetraouronic acid; Tungstate; D-Galactofuranose; S-Methyl-L-cysteine; Maltotetraose

The pathway described above: ABC transporters - Entamoeba histolytica
KEGG pathway ehi02010
Class: Environmental Information Processing > Membrane transport

The ATP-binding cassette (ABC) transporters form one of the largest known protein families, and are widespread in bacteria, archaea, and eukaryotes. They couple ATP hydrolysis to active transport of a wide variety of substrates such as ions, sugars, lipids, sterols, peptides, proteins, and drugs. The structure of a prokaryotic ABC transporter usually consists of three components; typically two integral membrane proteins each having six transmembrane segments, two peripheral proteins that bind and hydrolyze ATP, and a periplasmic (or lipoprotein) substrate-binding protein. Many of the genes for the three components form operons as in fact observed in many bacterial and archaeal genomes. On the other hand, in a typical eukaryotic ABC transporter, the membrane spanning protein and the ATP-binding protein are fused, forming a multi-domain protein with the membrane-spanning domain (MSD) and the nucleotide-binding domain (NBD).
